Fatty acid biosynthesis - Streptomyces albidoflavus
KEGG pathway salb00061
Organism: Streptomyces albidoflavus (Prokaryotes > Bacteria > Actinomycetota > Streptomyces)
The steps and any description are KEGG's general ones. This genome's genes are matched to them by orthology.
Class: Metabolism > Lipid metabolism

## Fatty acid biosynthesis, initiation (module M00082, partly present)
(1) Acetyl-CoA <=> Malonyl-CoA. ATP + Acetyl-CoA + HCO3- <=> ADP + Orthophosphate + Malonyl-CoA (R00742, EC 6.4.1.2). Catalysed by acetyl-CoA/propionyl-CoA/long-chain acyl-CoA carboxylase, biotin carboxylase, biotin carboxyl carrier protein: XNR_4019.
(2) Malonyl-CoA => Malonyl-[acyl-carrier protein]. Malonyl-CoA + Acyl-carrier protein <=> CoA + Malonyl-[acyl-carrier protein] (R01626, EC 2.3.1.39). Catalysed by [acyl-carrier-protein] S-malonyltransferase: XNR_4512.
(3) From the substrate of step 1: Acetyl-CoA => Acetyl-[acyl-carrier protein]. Reaction R01624. No gene is listed for this step.
(4) Acetyl-[acyl-carrier protein] + Malonyl-[acyl-carrier protein] => Acetoacetyl-[acp]. Acetyl-[acyl-carrier protein] + Malonyl-[acyl-carrier protein] <=> Acetoacetyl-[acp] + CO2 + Acyl-carrier protein (R04355, EC 2.3.1.179). Catalysed by 3-oxoacyl-[acyl-carrier-protein] synthase II: XNR_4509.
Alternative to steps 3-4: Acetyl-CoA + Malonyl-[acyl-carrier protein] => Acetoacetyl-[acp]. Acetyl-CoA + Malonyl-[acyl-carrier protein] <=> Acetoacetyl-[acp] + CoA + CO2 (R10707, EC 2.3.1.180). Catalysed by 3-oxoacyl-[acyl-carrier-protein] synthase III: XNR_0588, XNR_0396, XNR_4511.

## Further reactions
Acetoacetyl-[acp] <=> (3R)-3-Hydroxybutanoyl-[acyl-carrier protein]. (3R)-3-Hydroxybutanoyl-[acyl-carrier protein] + NADP+ <=> Acetoacetyl-[acp] + NADPH + H+ (R04533, EC 1.1.1.100). Catalysed by 3-oxoacyl-[acyl-carrier protein] reductase: XNR_0913, XNR_4461, XNR_5007, XNR_3581, XNR_5492, XNR_4989, XNR_5537.
Butyryl-[acp] + Malonyl-[acyl-carrier protein] => 3-Oxohexanoyl-[acp]. Butyryl-[acp] + Malonyl-[acyl-carrier protein] <=> 3-Oxohexanoyl-[acp] + CO2 + Acyl-carrier protein (R04952, EC 2.3.1.179). Catalysed by 3-oxoacyl-[acyl-carrier-protein] synthase II: XNR_4509.
3-Oxohexanoyl-[acp] <=> (3R)-3-Hydroxyhexanoyl-[acyl-carrier protein]. (3R)-3-Hydroxyhexanoyl-[acyl-carrier protein] + NADP+ <=> 3-Oxohexanoyl-[acp] + NADPH + H+ (R04953, EC 1.1.1.100). Catalysed by 3-oxoacyl-[acyl-carrier protein] reductase: XNR_0913, XNR_4461, XNR_5007, XNR_3581, XNR_5492, XNR_4989, XNR_5537.
Hexanoyl-[acp] + Malonyl-[acyl-carrier protein] => 3-Oxooctanoyl-[acp]. Hexanoyl-[acp] + Malonyl-[acyl-carrier protein] <=> 3-Oxooctanoyl-[acp] + CO2 + Acyl-carrier protein (R04957, EC 2.3.1.179). Catalysed by 3-oxoacyl-[acyl-carrier-protein] synthase II: XNR_4509.
3-Oxooctanoyl-[acp] <=> (3R)-3-Hydroxyoctanoyl-[acyl-carrier protein]. (3R)-3-Hydroxyoctanoyl-[acyl-carrier protein] + NADP+ <=> 3-Oxooctanoyl-[acp] + NADPH + H+ (R04536, EC 1.1.1.100). Catalysed by 3-oxoacyl-[acyl-carrier protein] reductase: XNR_0913, XNR_4461, XNR_5007, XNR_3581, XNR_5492, XNR_4989, XNR_5537.
Octanoyl-[acp] + Malonyl-[acyl-carrier protein] => 3-Oxodecanoyl-[acp]. Octanoyl-[acp] + Malonyl-[acyl-carrier protein] <=> 3-Oxodecanoyl-[acp] + CO2 + Acyl-carrier protein (R04960, EC 2.3.1.179). Catalysed by 3-oxoacyl-[acyl-carrier-protein] synthase II: XNR_4509.
3-Oxodecanoyl-[acp] <=> (3R)-3-Hydroxydecanoyl-[acyl-carrier protein]. (3R)-3-Hydroxydecanoyl-[acyl-carrier protein] + NADP+ <=> 3-Oxodecanoyl-[acp] + NADPH (R04534, EC 1.1.1.100). Catalysed by 3-oxoacyl-[acyl-carrier protein] reductase: XNR_0913, XNR_4461, XNR_5007, XNR_3581, XNR_5492, XNR_4989, XNR_5537.
Decanoyl-[acp] + Malonyl-[acyl-carrier protein] => 3-Oxododecanoyl-[acp]. Decanoyl-[acp] + Malonyl-[acyl-carrier protein] <=> 3-Oxododecanoyl-[acp] + CO2 + Acyl-carrier protein (R04963, EC 2.3.1.179). Catalysed by 3-oxoacyl-[acyl-carrier-protein] synthase II: XNR_4509.
3-Oxododecanoyl-[acp] <=> (3R)-3-Hydroxydodecanoyl-[acyl-carrier protein]. (3R)-3-Hydroxydodecanoyl-[acyl-carrier protein] + NADP+ <=> 3-Oxododecanoyl-[acp] + NADPH + H+ (R04964, EC 1.1.1.100). Catalysed by 3-oxoacyl-[acyl-carrier protein] reductase: XNR_0913, XNR_4461, XNR_5007, XNR_3581, XNR_5492, XNR_4989, XNR_5537.
Dodecanoyl-[acyl-carrier protein] + Malonyl-[acyl-carrier protein] => 3-Oxotetradecanoyl-[acp]. Dodecanoyl-[acyl-carrier protein] + Malonyl-[acyl-carrier protein] <=> 3-Oxotetradecanoyl-[acp] + CO2 + Acyl-carrier protein (R04726, EC 2.3.1.179). Catalysed by 3-oxoacyl-[acyl-carrier-protein] synthase II: XNR_4509.
3-Oxotetradecanoyl-[acp] <=> (3R)-3-Hydroxytetradecanoyl-[acyl-carrier protein]. (3R)-3-Hydroxytetradecanoyl-[acyl-carrier protein] + NADP+ <=> 3-Oxotetradecanoyl-[acp] + NADPH + H+ (R04566, EC 1.1.1.100). Catalysed by 3-oxoacyl-[acyl-carrier protein] reductase: XNR_0913, XNR_4461, XNR_5007, XNR_3581, XNR_5492, XNR_4989, XNR_5537.
Tetradecanoyl-[acp] + Malonyl-[acyl-carrier protein] => 3-Oxohexadecanoyl-[acp]. Tetradecanoyl-[acp] + Malonyl-[acyl-carrier protein] <=> 3-Oxohexadecanoyl-[acp] + CO2 + Acyl-carrier protein (R04968, EC 2.3.1.179). Catalysed by 3-oxoacyl-[acyl-carrier-protein] synthase II: XNR_4509.
3-Oxohexadecanoyl-[acp] <=> (3R)-3-Hydroxypalmitoyl-[acyl-carrier protein]. (3R)-3-Hydroxypalmitoyl-[acyl-carrier protein] + NADP+ <=> 3-Oxohexadecanoyl-[acp] + NADPH + H+ (R04543, EC 1.1.1.100). Catalysed by 3-oxoacyl-[acyl-carrier protein] reductase: XNR_0913, XNR_4461, XNR_5007, XNR_3581, XNR_5492, XNR_4989, XNR_5537.
Hexadecanoic acid => Palmitoyl-CoA. ATP + Hexadecanoic acid + CoA <=> AMP + Palmitoyl-CoA + Diphosphate (R01280, EC 6.2.1.3). Catalysed by long-chain-fatty-acid---CoA ligase: XNR_0583, XNR_0345, XNR_0403, XNR_4377, XNR_3583, XNR_4749, XNR_5131.
Acyl-[acyl-carrier protein] + Malonyl-[acyl-carrier protein] => 3-Oxoacyl-[acyl-carrier protein]. Acyl-[acyl-carrier protein] + Malonyl-[acyl-carrier protein] <=> 3-Oxoacyl-[acyl-carrier protein] + CO2 + Acyl-carrier protein (R02768, EC 2.3.1.179). Catalysed by 3-oxoacyl-[acyl-carrier-protein] synthase II: XNR_4509.
3-Oxoacyl-[acyl-carrier protein] <=> (3R)-3-Hydroxyacyl-[acyl-carrier protein]. (3R)-3-Hydroxyacyl-[acyl-carrier protein] + NADP+ <=> 3-Oxoacyl-[acyl-carrier protein] + NADPH + H+ (R02767, EC 1.1.1.100). Catalysed by 3-oxoacyl-[acyl-carrier protein] reductase: XNR_0913, XNR_4461, XNR_5007, XNR_3581, XNR_5492, XNR_4989, XNR_5537.
Hexadecanoyl-[acp] + Malonyl-[acyl-carrier protein] => 3-Oxostearoyl-[acp]. Hexadecanoyl-[acp] + Malonyl-[acyl-carrier protein] <=> 3-Oxostearoyl-[acp] + Acyl-carrier protein + CO2 (R07762, EC 2.3.1.179). Catalysed by 3-oxoacyl-[acyl-carrier-protein] synthase II: XNR_4509.
3-Oxostearoyl-[acp] <=> (3R)-3-Hydroxyoctadecanoyl-[acyl-carrier protein]. 3-Oxostearoyl-[acp] + NADPH + H+ <=> (3R)-3-Hydroxyoctadecanoyl-[acyl-carrier protein] + NADP+ (R07763, EC 1.1.1.100). Catalysed by 3-oxoacyl-[acyl-carrier protein] reductase: XNR_0913, XNR_4461, XNR_5007, XNR_3581, XNR_5492, XNR_4989, XNR_5537.
Octadecanoyl-[acyl-carrier protein] => Oleoyl-[acyl-carrier protein]. Octadecanoyl-[acyl-carrier protein] + 2 Reduced ferredoxin + Oxygen + 2 H+ <=> Oleoyl-[acyl-carrier protein] + 2 Oxidized ferredoxin + 2 H2O (R03370, EC 1.14.19.2). Catalysed by acyl-[acyl-carrier protein] desaturase: XNR_0316.
Hexadecanoyl-[acp] => Hexadecenoyl-[acyl-carrier protein]. Hexadecanoyl-[acp] + 2 Reduced ferredoxin + Oxygen + 2 H+ <=> Hexadecenoyl-[acyl-carrier protein] + 2 Oxidized ferredoxin + 2 H2O (R08161, EC 1.14.19.2). Catalysed by acyl-[acyl-carrier protein] desaturase: XNR_0316.
Long-chain fatty acid => Long-chain acyl-CoA. ATP + Long-chain fatty acid + CoA <=> AMP + Diphosphate + Long-chain acyl-CoA (R00390, EC 6.2.1.3). Catalysed by long-chain-fatty-acid---CoA ligase: XNR_0583, XNR_0345, XNR_0403, XNR_4377, XNR_3583, XNR_4749, XNR_5131.

## Other genes on the map
XNR_5887: Acyl carrier protein [K02078]
XNR_4510: Acyl carrier protein [K02078]

## Modules complete in this genome
beta-Oxidation, acyl-CoA synthesis (M00086)
